Methylglyoxal degradation in Cognatishimia maritima

Class: Secondary metabolite metabolism. Proteins placed by automatic annotation (unreviewed entries).

Sub-pathway: (R)-lactate from methylglyoxal
Step 2 of 2: hydroxyacylglutathione hydrolase (EC 3.1.2.6). Genes: gloB (SAMN04488044_1135, A0A1M5L3J8)
  an S-(2-hydroxyacyl)glutathione + H2O = a 2-hydroxy carboxylate + glutathione + H(+) [RHEA:21864]
